Organism: Roseivivax isoporae LMG 25204. Proteins placed by automatic annotation (unreviewed entries).

Member: 3-hydroxyacyl-CoA dehydrogenase (EC 1.1.1.35). Genes: RISW2_14450 (X7F3R6), RISW2_22185 (X7F9P1)
  a (3S)-3-hydroxyacyl-CoA + NAD(+) = a 3-oxoacyl-CoA + NADH + H(+) [RHEA:22432]

Pathway: fatty acid beta-oxidation (lipid metabolism) in Roseivivax isoporae LMG 25204.
